Organism: Rattus norvegicus (translated from human by orthology)

Regulation collected from pathway and interaction resources:
- Phosphorylation at Thr9 by Prkacb [PhosphoSite]; Prkaca [PhosphoSite]

Target: Nkx2-1
Identifier: P23441
Protein name: Homeobox protein Nkx-2.1